Pathway: Inositol phosphate metabolism - Phodopus roborovskii (desert hamster)
KEGG pathway prob00562
Organism: Phodopus roborovskii (desert hamster) (Eukaryotes > Animals > Mammals > Rodents)
Derived from the reference map by orthology, which does not show that the pathway is active here.
Class: Metabolism > Carbohydrate metabolism

Inositol phosphate metabolism, PI=> PIP2 => Ins(1,4,5)P3 => Ins(1,3,4,5)P4 (module M00130, complete in this genome)
1) 1-Phosphatidyl-D-myo-inositol => 1-Phosphatidyl-1D-myo-inositol 4-phosphate. ATP + 1-Phosphatidyl-D-myo-inositol <=> ADP + 1-Phosphatidyl-1D-myo-inositol 4-phosphate (R03361, EC 2.7.1.67). Catalysed by phosphatidylinositol 4-kinase A: Pi4ka (127226916); phosphatidylinositol 4-kinase type 2: Pi4k2b (127213617), Pi4k2a (127233205); phosphatidylinositol 4-kinase B: Pi4kb (127233043).
2) 1-Phosphatidyl-1D-myo-inositol 4-phosphate => 1-Phosphatidyl-D-myo-inositol 4,5-bisphosphate. ATP + 1-Phosphatidyl-1D-myo-inositol 4-phosphate <=> ADP + 1-Phosphatidyl-D-myo-inositol 4,5-bisphosphate (R03469, EC 2.7.1.68). Catalysed by 1-phosphatidylinositol-4-phosphate 5-kinase: Pip5k1c (127216545), Pip5k1a (127232894), Pip5k1b (127233599); phosphatidylinositol-4-phosphate 5-kinase-like protein 1: Pip5kl1 (127222773).
3) 1-Phosphatidyl-D-myo-inositol 4,5-bisphosphate => D-myo-Inositol 1,4,5-trisphosphate. 1-Phosphatidyl-D-myo-inositol 4,5-bisphosphate + H2O <=> D-myo-Inositol 1,4,5-trisphosphate + 1,2-Diacyl-sn-glycerol (R03435, EC 3.1.4.11). Catalysed by phosphatidylinositol phospholipase C, gamma-1: Plcg1 (127224331); phosphatidylinositol phospholipase C, delta: Plcd3 (127217029), Plcd4 (127226437), Plcd1 (127235059); phosphatidylinositol phospholipase C, beta: Plcb4 (127221390), Plcb1 (127221392), Plcb2 (127221647), Plcb3 (127228774); phosphatidylinositol phospholipase C, gamma-2: Plcg2 (127234658); phosphatidylinositol phospholipase C, epsilon: Plce1 (127233323); phosphatidylinositol phospholipase C, zeta: Plcz1 (127212923); phosphatidylinositol phospholipase C, eta: Plch2 (127213416), Plch1 (127232569).
4) D-myo-Inositol 1,4,5-trisphosphate => 1D-myo-Inositol 1,3,4,5-tetrakisphosphate. ATP + D-myo-Inositol 1,4,5-trisphosphate <=> ADP + 1D-myo-Inositol 1,3,4,5-tetrakisphosphate (R03433, EC 2.7.1.127). Catalysed by 1D-myo-inositol-triphosphate 3-kinase: Itpka (127221612), Itpkb (127223688), Itpkc (127238375).

Inositol phosphate metabolism, Ins(1,3,4,5)P4 => Ins(1,3,4)P3 => myo-inositol (module M00131, complete in this genome)
1) 1D-myo-Inositol 1,3,4,5-tetrakisphosphate => 1D-myo-Inositol 1,3,4-trisphosphate. 1D-myo-Inositol 1,3,4,5-tetrakisphosphate + H2O <=> 1D-myo-Inositol 1,3,4-trisphosphate + Orthophosphate (R03430, EC 3.1.3.56). Catalysed by inositol polyphosphate 5-phosphatase INPP5A: Inpp5a (127228490); inositol polyphosphate 5-phosphatase INPP5J/K: Inpp5k (127218932), Inpp5j (127233806).
2) 1D-myo-Inositol 1,3,4-trisphosphate => D-myo-Inositol 3,4-bisphosphate. 1D-myo-Inositol 1,3,4-trisphosphate + H2O <=> D-myo-Inositol 3,4-bisphosphate + Orthophosphate (R03427, EC 3.1.3.57). Catalysed by inositol polyphosphate 1-phosphatase: Inpp1 (127226202).
3) D-myo-Inositol 3,4-bisphosphate => 1D-myo-Inositol 3-phosphate. D-myo-Inositol 3,4-bisphosphate + H2O <=> 1D-myo-Inositol 3-phosphate + Orthophosphate (R04372, EC 3.1.3.66). Catalysed by inositol polyphosphate-4-phosphatase: Inpp4a (127236752), Inpp4b (127237503).
4) 1D-myo-Inositol 3-phosphate => myo-Inositol. 1D-myo-Inositol 3-phosphate + H2O <=> myo-Inositol + Orthophosphate (R01187, EC 3.1.3.25). Catalysed by myo-inositol-1(or 4)-monophosphatase: 127226282, Impa1 (127231258), Impa2 (127234086).

Inositol phosphate metabolism, Ins(1,3,4)P3 => phytate (module M00132, complete in this genome)
1) 1D-myo-Inositol 1,3,4-trisphosphate => 1D-myo-Inositol 1,3,4,6-tetrakisphosphate. ATP + 1D-myo-Inositol 1,3,4-trisphosphate <=> ADP + 1D-myo-Inositol 1,3,4,6-tetrakisphosphate (R03429, EC 2.7.1.159). Catalysed by inositol-1,3,4-trisphosphate 5/6-kinase / inositol-tetrakisphosphate 1-kinase: Itpk1 (127231087).
2) 1D-myo-Inositol 1,3,4,6-tetrakisphosphate => 1D-myo-Inositol 1,3,4,5,6-pentakisphosphate. ATP + 1D-myo-Inositol 1,3,4,6-tetrakisphosphate <=> ADP + 1D-myo-Inositol 1,3,4,5,6-pentakisphosphate (R03478, EC 2.7.1.140). Catalysed by inositol-polyphosphate multikinase: Ipmk (127224087).
3) 1D-myo-Inositol 1,3,4,5,6-pentakisphosphate => Phytic acid. Phytic acid + ADP <=> 1D-myo-Inositol 1,3,4,5,6-pentakisphosphate + ATP (R05202, EC 2.7.1.158). Catalysed by inositol-pentakisphosphate 2-kinase: Ippk (127229251).

Further reactions
- 1-Phosphatidyl-D-myo-inositol => Inositol 1-phosphate. 1-Phosphatidyl-D-myo-inositol + H2O <=> Inositol 1-phosphate + 1,2-Diacyl-sn-glycerol (R03332, EC 3.1.4.11). Catalysed by phosphatidylinositol phospholipase C, gamma-1: Plcg1; phosphatidylinositol phospholipase C, delta: Plcd3, Plcd4, Plcd1; phosphatidylinositol phospholipase C, beta: Plcb4, Plcb1, Plcb2, Plcb3; phosphatidylinositol phospholipase C, gamma-2: Plcg2; phosphatidylinositol phospholipase C, epsilon: Plce1; phosphatidylinositol phospholipase C, zeta: Plcz1; phosphatidylinositol phospholipase C, eta: Plch2, Plch1.
- Inositol 1-phosphate => myo-Inositol. Inositol 1-phosphate + H2O <=> myo-Inositol + Orthophosphate (R01185, EC 3.1.3.25). Catalysed by myo-inositol-1(or 4)-monophosphatase: 127226282, Impa1, Impa2.
- 3-Oxopropanoate => Acetyl-CoA. 3-Oxopropanoate + CoA + NAD+ <=> Acetyl-CoA + CO2 + NADH + H+ (R00705, EC 1.2.1.18, 1.2.1.27). Catalysed by malonate-semialdehyde dehydrogenase (acetylating) / methylmalonate-semialdehyde dehydrogenase: Aldh6a1 (127230970).
- 3-Oxopropanoate => Acetyl-CoA. 3-Oxopropanoate + CoA + NADP+ <=> Acetyl-CoA + CO2 + NADPH + H+ (R00706, EC 1.2.1.18). Catalysed by malonate-semialdehyde dehydrogenase (acetylating) / methylmalonate-semialdehyde dehydrogenase: Aldh6a1.
- Glycerone phosphate => D-Glyceraldehyde 3-phosphate. D-Glyceraldehyde 3-phosphate <=> Glycerone phosphate (R01015, EC 5.3.1.1). Catalysed by triosephosphate isomerase (TIM): Tpi1 (127213048).
- myo-Inositol => D-Glucuronate. myo-Inositol + Oxygen <=> D-Glucuronate + H2O (R01184, EC 1.13.99.1). Catalysed by inositol oxygenase: Miox (127225949).
- myo-Inositol => 1-Phosphatidyl-D-myo-inositol. CDP-diacylglycerol + myo-Inositol <=> CMP + 1-Phosphatidyl-D-myo-inositol (R01802, EC 2.7.8.11). Catalysed by CDP-diacylglycerol--inositol 3-phosphatidyltransferase: Cdipt (127228372).
- 1-Phosphatidyl-D-myo-inositol => 1-Phosphatidyl-1D-myo-inositol 3-phosphate. ATP + 1-Phosphatidyl-D-myo-inositol <=> ADP + 1-Phosphatidyl-1D-myo-inositol 3-phosphate (R03362, EC 2.7.1.137, 2.7.1.154). Catalysed by phosphatidylinositol 3-kinase: Pik3c3 (127235104); phosphatidylinositol-4-phosphate 3-kinase: Pik3c2g (127212922), Pik3c2a (127228229), Pik3c2b (127236312).
- 1-Phosphatidyl-1D-myo-inositol 3-phosphate => 1-Phosphatidyl-D-myo-inositol. 1-Phosphatidyl-1D-myo-inositol 3-phosphate + H2O <=> 1-Phosphatidyl-D-myo-inositol + Orthophosphate (R03363, EC 3.1.3.64, 3.1.3.67). Catalysed by myotubularin: Mtm1 (127217641); phosphatidylinositol-3,4,5-trisphosphate 3-phosphatase and dual-specificity protein phosphatase PTEN: Pten (127233551).
- Phosphatidylinositol-3,4,5-trisphosphate => 1-Phosphatidyl-D-myo-inositol 4,5-bisphosphate. Phosphatidylinositol-3,4,5-trisphosphate + H2O <=> 1-Phosphatidyl-D-myo-inositol 4,5-bisphosphate + Orthophosphate (R04513, EC 3.1.3.67). Catalysed by phosphatidylinositol-3,4,5-trisphosphate 3-phosphatase and dual-specificity protein phosphatase PTEN: Pten.
- 1-Phosphatidyl-D-myo-inositol 4,5-bisphosphate => 1-Phosphatidyl-1D-myo-inositol 4-phosphate. 1-Phosphatidyl-D-myo-inositol 4,5-bisphosphate + H2O <=> 1-Phosphatidyl-1D-myo-inositol 4-phosphate + Orthophosphate (R04404, EC 3.1.3.36). Catalysed by inositol polyphosphate 5-phosphatase INPP5B/F: Ocrl (127217471), Inpp5b (127225323); inositol polyphosphate 5-phosphatase INPP5E: Inpp5e (127222628); synaptojanin: Synj1 (127227496), Synj2 (127237741).
- 1-Phosphatidyl-1D-myo-inositol 4-phosphate => 1-Phosphatidyl-1D-myo-inositol 3,4-bisphosphate. ATP + 1-Phosphatidyl-1D-myo-inositol 4-phosphate <=> ADP + 1-Phosphatidyl-1D-myo-inositol 3,4-bisphosphate (R05795, EC 2.7.1.154). Catalysed by phosphatidylinositol-4-phosphate 3-kinase: Pik3c2g, Pik3c2a, Pik3c2b.
- 1-Phosphatidyl-1D-myo-inositol 3,4-bisphosphate => 1-Phosphatidyl-1D-myo-inositol 3-phosphate. 1-Phosphatidyl-1D-myo-inositol 3,4-bisphosphate + H2O <=> 1-Phosphatidyl-1D-myo-inositol 3-phosphate + Orthophosphate (R07299, EC 3.1.3.66). Catalysed by inositol polyphosphate-4-phosphatase: Inpp4a, Inpp4b.
- 1-Phosphatidyl-1D-myo-inositol 3-phosphate => 1-Phosphatidyl-1D-myo-inositol 3,5-bisphosphate. ATP + 1-Phosphatidyl-1D-myo-inositol 3-phosphate <=> ADP + 1-Phosphatidyl-1D-myo-inositol 3,5-bisphosphate (R05802, EC 2.7.1.150). Catalysed by 1-phosphatidylinositol-3-phosphate 5-kinase: Pikfyve (127226388).
- 1-Phosphatidyl-1D-myo-inositol 3,5-bisphosphate => 1-Phosphatidyl-1D-myo-inositol 5-phosphate. 1-Phosphatidyl-1D-myo-inositol 3,5-bisphosphate + H2O <=> 1-Phosphatidyl-1D-myo-inositol 5-phosphate + Orthophosphate (R10928, EC 3.1.3.95). Catalysed by myotubularin: Mtm1; myotubularin-related protein 1/2: Mtmr1 (127217640), Mtmr2 (127232767); myotubularin-related protein 3/4: Mtmr4 (127225952), Mtmr3 (127233760); myotubularin-related protein 6/7/8: Mtmr7 (127220445), Mtmr6 (127230314); myotubularin-related protein 14: Mtmr14 (127236256).
- 1-Phosphatidyl-1D-myo-inositol 5-phosphate => 1-Phosphatidyl-D-myo-inositol 4,5-bisphosphate. ATP + 1-Phosphatidyl-1D-myo-inositol 5-phosphate <=> ADP + 1-Phosphatidyl-D-myo-inositol 4,5-bisphosphate (R05803, EC 2.7.1.149). Catalysed by 1-phosphatidylinositol-5-phosphate 4-kinase: Pip4k2b (127215062), Pip4k2c (127215674), Pip4k2a (127237373).
- 1-Phosphatidyl-D-myo-inositol 4,5-bisphosphate => Phosphatidylinositol-3,4,5-trisphosphate. ATP + 1-Phosphatidyl-D-myo-inositol 4,5-bisphosphate <=> ADP + Phosphatidylinositol-3,4,5-trisphosphate (R04545, EC 2.7.1.153). Catalysed by phosphatidylinositol-4,5-bisphosphate 3-kinase catalytic subunit alpha/beta/delta: Pik3cd (127213428), Pik3ca (127223328), Pik3cb (127238024); phosphatidylinositol-4,5-bisphosphate 3-kinase catalytic subunit gamma: Pik3cg (127214873).
- Phosphatidylinositol-3,4,5-trisphosphate => 1-Phosphatidyl-1D-myo-inositol 3,4-bisphosphate. Phosphatidylinositol-3,4,5-trisphosphate + H2O <=> 1-Phosphatidyl-1D-myo-inositol 3,4-bisphosphate + Orthophosphate (R09827, EC 3.1.3.36, 3.1.3.86). Catalysed by inositol polyphosphate 5-phosphatase INPP5B/F: Ocrl, Inpp5b; phosphatidylinositol-3,4,5-trisphosphate 5-phosphatase 1: Inpp5d (127226660); phosphatidylinositol-3,4,5-trisphosphate 5-phosphatase 2: Inppl1 (127227993); inositol polyphosphate 5-phosphatase INPP5E: Inpp5e; synaptojanin: Synj1, Synj2.
- 1-Phosphatidyl-1D-myo-inositol 3,5-bisphosphate => 1-Phosphatidyl-1D-myo-inositol 3-phosphate. 1-Phosphatidyl-1D-myo-inositol 3,5-bisphosphate + H2O <=> 1-Phosphatidyl-1D-myo-inositol 3-phosphate + Orthophosphate (R12124, EC 3.1.3.-). Catalysed by phosphatidylinositol 3,5-bisphosphate 5-phosphatase: Fig4 (127215165).
- 1-Phosphatidyl-1D-myo-inositol 4-phosphate => 1-Phosphatidyl-D-myo-inositol. 1-Phosphatidyl-1D-myo-inositol 4-phosphate + H2O <=> 1-Phosphatidyl-D-myo-inositol + Orthophosphate (R11680, EC 3.1.3.-). Catalysed by phosphatidylinositol 4-phosphatase: Sacm1l (127235682); phosphatidylinositol 4-phosphatase: Inpp5f (127228429).
- D-myo-Inositol 1,4,5-trisphosphate => 1D-myo-Inositol 1,4-bisphosphate. D-myo-Inositol 1,4,5-trisphosphate + H2O <=> 1D-myo-Inositol 1,4-bisphosphate + Orthophosphate (R03394, EC 3.1.3.56). Catalysed by inositol polyphosphate 5-phosphatase INPP5A: Inpp5a; inositol polyphosphate 5-phosphatase INPP5J/K: Inpp5k, Inpp5j.
- 1D-myo-Inositol 1,4-bisphosphate => myo-Inositol 4-phosphate. 1D-myo-Inositol 1,4-bisphosphate + H2O <=> myo-Inositol 4-phosphate + Orthophosphate (R03393, EC 3.1.3.57). Catalysed by inositol polyphosphate 1-phosphatase: Inpp1.
- myo-Inositol 4-phosphate => myo-Inositol. myo-Inositol 4-phosphate + H2O <=> myo-Inositol + Orthophosphate (R01186, EC 3.1.3.25). Catalysed by myo-inositol-1(or 4)-monophosphatase: 127226282, Impa1, Impa2.
- D-myo-Inositol 1,4,5-trisphosphate => 1D-myo-Inositol 1,4,5,6-tetrakisphosphate. ATP + D-myo-Inositol 1,4,5-trisphosphate <=> ADP + 1D-myo-Inositol 1,4,5,6-tetrakisphosphate (R05800, EC 2.7.1.151). Catalysed by inositol-polyphosphate multikinase: Ipmk.
- 1D-myo-Inositol 1,4,5,6-tetrakisphosphate => 1D-myo-Inositol 1,3,4,5,6-pentakisphosphate. ATP + 1D-myo-Inositol 1,4,5,6-tetrakisphosphate <=> ADP + 1D-myo-Inositol 1,3,4,5,6-pentakisphosphate (R05801, EC 2.7.1.151). Catalysed by inositol-polyphosphate multikinase: Ipmk.
- 1D-myo-Inositol 1,3,4,5-tetrakisphosphate => D-myo-Inositol 1,4,5-trisphosphate. 1D-myo-Inositol 1,3,4,5-tetrakisphosphate + H2O <=> D-myo-Inositol 1,4,5-trisphosphate + Orthophosphate (R03434, EC 3.1.3.62). Catalysed by multiple inositol-polyphosphate phosphatase / 2,3-bisphosphoglycerate 3-phosphatase: Minpp1 (127233294).
- 1D-myo-Inositol 1,3,4-trisphosphate => 1D-myo-Inositol 1,3,4,5-tetrakisphosphate. ATP + 1D-myo-Inositol 1,3,4-trisphosphate <=> ADP + 1D-myo-Inositol 1,3,4,5-tetrakisphosphate (R03428, EC 2.7.1.159). Catalysed by inositol-1,3,4-trisphosphate 5/6-kinase / inositol-tetrakisphosphate 1-kinase: Itpk1.
- Phytic acid => 1-Diphosinositol pentakisphosphate. ATP + Phytic acid <=> ADP + 1-Diphosinositol pentakisphosphate (R05799, EC 2.7.4.24). Catalysed by inositol-hexakisphosphate/diphosphoinositol-pentakisphosphate 1-kinase: Ppip5k1 (127221568), Ppip5k2 (127226747).
- 1-Diphosinositol pentakisphosphate => 1D-myo-Inositol 1,5-bis(diphosphate) 2,3,4,6-tetrakisphosphate. ATP + 1-Diphosinositol pentakisphosphate <=> ADP + 1D-myo-Inositol 1,5-bis(diphosphate) 2,3,4,6-tetrakisphosphate (R10548, EC 2.7.4.21). Catalysed by inositol-hexakisphosphate 5-kinase: Ip6k3 (127224253), Ip6k2 (127236334), Ip6k1 (127236783).
- Phytic acid => 5-PP-InsP5. ATP + Phytic acid <=> ADP + 5-PP-InsP5 (R09087, EC 2.7.4.21). Catalysed by inositol-hexakisphosphate 5-kinase: Ip6k3, Ip6k2, Ip6k1.
- 5-PP-InsP5 => 1D-myo-Inositol 1,5-bis(diphosphate) 2,3,4,6-tetrakisphosphate. ATP + 5-PP-InsP5 <=> ADP + 1D-myo-Inositol 1,5-bis(diphosphate) 2,3,4,6-tetrakisphosphate (R08964, EC 2.7.4.24). Catalysed by inositol-hexakisphosphate/diphosphoinositol-pentakisphosphate 1-kinase: Ppip5k1, Ppip5k2.
- D-myo-Inositol 1,3-bisphosphate => Inositol 1-phosphate. D-myo-Inositol 1,3-bisphosphate + H2O <=> Inositol 1-phosphate + Orthophosphate (R03330, EC 3.1.3.64). Catalysed by myotubularin: Mtm1.
- 1D-myo-Inositol 3,4,5,6-tetrakisphosphate <=> 1D-myo-Inositol 1,3,4,5,6-pentakisphosphate. ATP + 1D-myo-Inositol 3,4,5,6-tetrakisphosphate <=> ADP + 1D-myo-Inositol 1,3,4,5,6-pentakisphosphate (R03479, EC 2.7.1.134). Catalysed by inositol-1,3,4-trisphosphate 5/6-kinase / inositol-tetrakisphosphate 1-kinase: Itpk1.
- D-Glucose 6-phosphate <=> 1D-myo-Inositol 3-phosphate (R07324, EC 5.5.1.4). Catalysed by myo-inositol-1-phosphate synthase: Isyna1 (127217200).

Modules complete in this genome
- Inositol phosphate metabolism, PI=> PIP2 => Ins(1,4,5)P3 => Ins(1,3,4,5)P4 (M00130)
- Inositol phosphate metabolism, Ins(1,3,4,5)P4 => Ins(1,3,4)P3 => myo-inositol (M00131)
- Inositol phosphate metabolism, Ins(1,3,4)P3 => phytate (M00132)
